Pathway: Sulfur relay system - Parvibaculum lavamentivorans
KEGG pathway pla04122
Organism: Parvibaculum lavamentivorans (Prokaryotes > Bacteria > Alphaproteobacteria > Parvibaculum)
Derived from the reference map by orthology, which does not show that the pathway is active here.
Class: Genetic Information Processing > Folding, sorting and degradation

Ubiquitin and ubiquitin-like proteins (Ubls) are signalling messengers that control many cellular functions, such as cell proliferation, apoptosis, and DNA repair. It is suggested that Ub-protein modification evolved from prokaryotic sulfurtransfer systems. Molybdenum cofactor (Moco) and thiamin are sulfur-containing cofactors whose biosynthesis includes a key sulfur transfer step that uses unique sulfur carrier proteins, MoaD and ThiS. Ubiquitin, MoaD, and ThiS are all structurally related proteins whose C-termini are activated through adenylation by homologous E1-like enzymes. s2T biosynthesis may share similar chemistry with Moco and thiamin synthesis. In Saccharomyces cerevisiae, Urm1 and Uba4 function as part of a ubl protein conjugation system, though they have sequence homology to bacterial sulfur-transfer enzymes and the ability to function in sulfur transfer.

Interactions and regulation (reference wiring, genes placed by orthology):
Key: -> activation, -| inhibition, => induced expression, =| repressed expression, --- binding, -+- dissociation, ..> indirect effect, -/- lost interaction, ... state change.
Plav_3263 [iscS] -> Plav_2989 [TST]
Plav_3263 [iscS] -> Plav_1644 [tusA]
Plav_2274 [moaD] --- Plav_3646 [moeB]
Plav_2274 [moaD] -> Plav_2273 [MOCS2B]
Plav_3263 [iscS] -> Plav_3646 [moeB]

Genes:
Plav_3263: aminotransferase class V [K04487; EC 2.8.1.7]
Plav_2989: Rhodanese domain protein [K01011; EC 2.8.1.1, 2.8.1.2]
Plav_1644: SirA family protein [K04085; EC 2.8.1.-]
Plav_2188: tRNA (5-methylaminomethyl-2-thiouridylate)-methyltransferase [K00566; EC 2.8.1.13]
Plav_2273: molybdopterin biosynthesis MoaE protein [K03635; EC 2.8.1.12]
Plav_2703: molybdenum cofactor biosynthesis protein [K03639; EC 4.1.99.22]
Plav_2274: molybdopterin converting factor, subunit 1 [K03636]
Plav_3646: UBA/THIF-type NAD/FAD binding protein [K21029; EC 2.7.7.80]
Plav_3176: molybdenum cofactor biosynthesis protein [K03637; EC 4.6.1.17]
